One subsystem of EMBL GEMs Hyphomonas oceanitis SCH89, a genome-scale metabolic model of Hyphomonas oceanitis SCH89: 17 reactions and 12 genes.
The model file names no subsystems; reactions are grouped by the subsystem or pathway that their identifiers have in BiGG, VMH, KEGG or MetaCyc, so a group may be only a fragment of its pathway.

1. Adenosylhomocysteinase, EC 3.3.1.1
   S-Adenosyl-L-homocysteine + H2O <=> Adenosine + L-Homocysteine  (cytosol)
   Genes: WP_035541581.1

2. Methionine synthase, EC 2.1.1.13
   5-Methyltetrahydrofolate + L-Homocysteine => H+ + L-Methionine + 5,6,7,8-Tetrahydrofolate  (cytosol)
   Genes: WP_051624915.1

3. Methionine adenosyltransferase, EC 2.5.1.6
   ATP + H2O + L-Methionine => S-Adenosyl-L-methionine + Phosphate + Diphosphate  (cytosol)
   Genes: WP_035541577.1

4. Methionine oxidation (spontaneous)
   Hydrogen peroxide + L-Methionine => H2O + L-Methionine Sulfoxide  (cytosol)
   Genes: none (spontaneous)

5. L-methionine-S-oxide reductase, EC 1.8.4.14
   L-Methionine Sulfoxide + Reduced thioredoxin => H2O + L-Methionine + Oxidized thioredoxin  (cytosol)
   Genes: (WP_035536493.1 and WP_035537193.1) or (WP_035536493.1 and WP_035538421.1)

6. Methionine oxidation 2 (spontaneous)
   Hydrogen peroxide + L-Methionine => H2O + L-methionine-R-sulfoxide  (cytosol)
   Genes: none (spontaneous)

7. L-methionine-R-sulfoxide reductase, EC 1.8.4.14
   L-methionine-R-sulfoxide + Reduced thioredoxin => H2O + L-Methionine + Oxidized thioredoxin  (cytosol)
   Genes: WP_035537548.1 or (WP_035537193.1 and WP_035537548.1) or (WP_035537548.1 and WP_035538421.1)

8. METS, EC 2.1.1.13
   5-Methyltetrahydrofolate + L-Homocysteine => L-Methionine + 5,6,7,8-Tetrahydrofolate  (cytosol)
   Genes: WP_051624915.1

9. Homoserine O trans acetylase, EC 2.3.1.31
   Acetyl-CoA + L-Homoserine <=> CoA + O Acetyl L homoserine  (cytosol)
   Genes: WP_035536741.1 or WP_035538361.1

10. O acetylhomoserine  thiol  lyase, EC 2.5.1.49
   Hydrogen sulfide + O Acetyl L homoserine => Acetate + H+ + L-Homocysteine  (cytosol)
   Genes: WP_035536741.1 or WP_035539693.1

11. Metb1, EC 2.5.1.48
   L-Cysteine + O Acetyl L homoserine => Acetate + L-Cystathionine + H+  (cytosol)
   Genes: WP_035539693.1

12. Cystathionine g lyase, EC 4.4.1.1
   L-Cystathionine + H2O => 2-Oxobutanoate + L-Cysteine + Ammonium  (cytosol)
   Genes: WP_035539693.1

13. O-succinylhomoserine lyase (L-cysteine), EC 2.5.1.48
   L-Cysteine + O-Succinyl-L-homoserine => L-Cystathionine + H+ + Succinate  (cytosol)
   Genes: WP_035536741.1 or WP_035539693.1 or (WP_035537008.1 and WP_035539693.1)

14. Cystathionine b-lyase, EC 4.4.1.8
   L-Cystathionine + H2O => L-Homocysteine + Ammonium + Pyruvate  (cytosol)
   Genes: WP_035536741.1 or WP_035538737.1

15. Homoserine O-succinyltransferase, EC 2.3.1.46
   L-Homoserine + Succinyl-CoA => CoA + O-Succinyl-L-homoserine  (cytosol)
   Genes: WP_035538361.1

16. O-succinylhomoserine lyase (H2S), EC 2.5.1.48
   Hydrogen sulfide + O-Succinyl-L-homoserine => H+ + L-Homocysteine + Succinate  (cytosol)
   Genes: WP_035536741.1 or WP_035539693.1

17. O succinylhomoserine lyase  elimination   reversible, EC 4.2.99.9
   H2O + O-Succinyl-L-homoserine => 2-Oxobutanoate + H+ + Ammonium + Succinate  (cytosol)
   Genes: WP_035539693.1 or (WP_035537008.1 and WP_035539693.1)

Genes: WP_035541581.1, WP_035536741.1, WP_035539693.1, WP_035538737.1, WP_035538361.1, WP_035541577.1, WP_051624915.1, WP_035536493.1, WP_035537193.1, WP_035538421.1, WP_035537548.1, WP_035537008.1

Subsystem: Methionine Metabolism